Clusters of the STRING functional association network
Organism: Rosa chinensis

Mixed, incl. EDS1-like, and Regulation of phytoalexin metabolic process: A0A2P6P278, A0A2P6P9N9, A0A2P6QCD7, A0A2P6QPF7, A0A2P6RSU6, A0A2P6RYP1, A0A2P6S545
Domain of unknown function DUF4220, and Response to photooxidative stress: A0A2P6P9C0, A0A2P6QJ78, A0A2P6R0M2, A0A2P6RPY1, A0A2P6RQ14
Mixed, incl. Protein-tetrapyrrole linkage, and Response to nitric oxide: A0A2P6P4H5, A0A2P6QDK8, A0A2P6RCT4, A0A2P6S8U7, A0A2P6SQI3
Mixed, incl. Protein of unknown function DUF1639, and Protein of unknown function DUF674: A0A2P6PG52, A0A2P6PQ20, A0A2P6PZY5, A0A2P6QJI1, A0A2P6R1S7
Mixed, incl. Regulation of heme biosynthetic process, and Terpene cyclase-like 1, C-terminal domain: A0A2P6PBS8, A0A2P6PJE8, A0A2P6PP92, A0A2P6QKE4, A0A2P6QP00
Mixed, incl. High mobility group box domain superfamily, and F-box associated domain, type 3: A0A2P6P438, A0A2P6Q9E3, A0A2P6RKG0, A0A2P6SDP9, A0A2P6SLN7
Mixed, incl. F-box associated, and PGG domain: A0A2P6P7I7, A0A2P6P893, A0A2P6P9J2, A0A2P6PEA2, A0A2P6PED8, A0A2P6PHG7, A0A2P6PM82, A0A2P6PM86, A0A2P6PRY8, A0A2P6PVM8, A0A2P6Q4M8, A0A2P6Q5T7, A0A2P6QC66, A0A2P6QCT7, A0A2P6QCV2, A0A2P6QDT9, A0A2P6QDX4, A0A2P6QDZ1, A0A2P6QHD1, A0A2P6QHD8, A0A2P6QID8, A0A2P6QU71, A0A2P6R158, A0A2P6R4E4, A0A2P6R7D6, A0A2P6R9F6, A0A2P6RBJ6, A0A2P6RLI3, A0A2P6RMB8, A0A2P6RP52, A0A2P6RQ97, A0A2P6S0Y9, A0A2P6S0Z6, A0A2P6S102, A0A2P6S121, A0A2P6S480, A0A2P6S4M1, A0A2P6S8F9, A0A2P6SA48, A0A2P6SAX5, A0A2P6SCZ2, A0A2P6SE35, A0A2P6SIC8, A0A2P6SJ38, A0A2P6SL78, A0A2P6SL86, A0A2P6SMQ8
Mixed, incl. F-box associated, and PGG domain: A0A2P6P7I7, A0A2P6P893, A0A2P6P9J2, A0A2P6PEA2, A0A2P6PED8, A0A2P6PHG7, A0A2P6PM86, A0A2P6PRY8, A0A2P6PVM8, A0A2P6Q4M8, A0A2P6Q5T7, A0A2P6QC66, A0A2P6QCT7, A0A2P6QDT9, A0A2P6QDX4, A0A2P6QHD1, A0A2P6QHD8, A0A2P6QID8, A0A2P6QU71, A0A2P6R158, A0A2P6R4E4, A0A2P6R7D6, A0A2P6R9F6, A0A2P6RLI3, A0A2P6RMB8, A0A2P6RP52, A0A2P6RQ97, A0A2P6S0Y9, A0A2P6S0Z6, A0A2P6S102, A0A2P6S480, A0A2P6S4M1, A0A2P6SA48, A0A2P6SAX5, A0A2P6SCZ2, A0A2P6SE35, A0A2P6SIC8, A0A2P6SJ38, A0A2P6SL78, A0A2P6SL86, A0A2P6SMQ8
Mostly uncharacterized, incl. F-box associated, and FCS-Like Zinc finger 1/2/3: A0A2P6P7I7, A0A2P6P893, A0A2P6P9J2, A0A2P6PED8, A0A2P6PHG7, A0A2P6PRY8, A0A2P6PVM8, A0A2P6Q4M8, A0A2P6Q5T7, A0A2P6QC66, A0A2P6QDT9, A0A2P6QHD1, A0A2P6QHD8, A0A2P6QID8, A0A2P6QU71, A0A2P6R158, A0A2P6R4E4, A0A2P6R7D6, A0A2P6R9F6, A0A2P6RLI3, A0A2P6RP52, A0A2P6RQ97, A0A2P6S0Y9, A0A2P6S102, A0A2P6S480, A0A2P6S4M1, A0A2P6SA48, A0A2P6SAX5, A0A2P6SCZ2, A0A2P6SIC8, A0A2P6SJ38, A0A2P6SL78, A0A2P6SL86, A0A2P6SMQ8
Mostly uncharacterized, incl. FCS-Like Zinc finger 1/2/3, and Drought induced 19 protein (Di19), zinc-binding: A0A2P6P893, A0A2P6P9J2, A0A2P6PHG7, A0A2P6PRY8, A0A2P6PVM8, A0A2P6Q4M8, A0A2P6Q5T7, A0A2P6QC66, A0A2P6QHD8, A0A2P6QU71, A0A2P6R158, A0A2P6R7D6, A0A2P6RP52, A0A2P6S4M1, A0A2P6SA48, A0A2P6SAX5, A0A2P6SJ38, A0A2P6SL86
Mostly uncharacterized, incl. FCS-Like Zinc finger 1/2/3, and Cellular response to sulfate starvation: A0A2P6P9J2, A0A2P6PHG7, A0A2P6PRY8, A0A2P6PVM8, A0A2P6Q5T7, A0A2P6QC66, A0A2P6QU71, A0A2P6RP52, A0A2P6S4M1, A0A2P6SA48, A0A2P6SAX5, A0A2P6SJ38, A0A2P6SL86
Mixed, incl. Protein of unknown function DUF1635, and Myb/SANT-like DNA-binding domain: A0A2P6PHG7, A0A2P6PRY8, A0A2P6QU71, A0A2P6SA48, A0A2P6SJ38
Mostly uncharacterized, incl. Twin-arginine translocation pathway, signal sequence, and Domain of unknown function DUF569: A0A2P6P7I7, A0A2P6PED8, A0A2P6QDT9, A0A2P6QHD1, A0A2P6QID8, A0A2P6R4E4, A0A2P6R9F6, A0A2P6RLI3, A0A2P6RQ97, A0A2P6S102, A0A2P6S480, A0A2P6SCZ2, A0A2P6SIC8, A0A2P6SL78, A0A2P6SMQ8
Mixed, incl. Domain of unknown function DUF569, and Protein of unknown function DUF1191: A0A2P6P7I7, A0A2P6PED8, A0A2P6QHD1, A0A2P6QID8, A0A2P6R4E4, A0A2P6R9F6, A0A2P6SCZ2, A0A2P6SIC8, A0A2P6SL78, A0A2P6SMQ8
Mixed, incl. Peptidyl-threonine modification, and Tify domain binding domain: A0A2P6QHD1, A0A2P6QID8, A0A2P6SCZ2, A0A2P6SL78, A0A2P6SMQ8
Mixed, incl. Anthocyanin-containing compound biosynthetic process, and Protein of unknown function DUF1685: A0A2P6Q041, A0A2P6Q4D5, A0A2P6Q4E6, A0A2P6Q4H1, A0A2P6Q9W1, A0A2P6QLI6, A0A2P6RE55, A0A2P6RHY3, A0A2P6RIB2, A0A2P6RIC2, A0A2P6RP47, A0A2P6RPW9, A0A2P6RQH7, A0A2P6RUX2, A0A2P6RY71, A0A2P6S6Y1
Mixed, incl. Protein of unknown function DUF1685, and Polyketide cyclase / dehydrase and lipid transport: A0A2P6Q041, A0A2P6QLI6, A0A2P6RHY3, A0A2P6RUX2, A0A2P6RY71
tRNA methyltransferase activity, and tRNA dihydrouridine synthesis: A0A2P6P8U7, A0A2P6PCN0, A0A2P6PQ80, A0A2P6PQ99, A0A2P6PR10, A0A2P6PR33, A0A2P6PRI2, A0A2P6PVW6, A0A2P6PVW8, A0A2P6PYN8, A0A2P6PZ40, A0A2P6PZG3, A0A2P6PZY4, A0A2P6Q1J6, A0A2P6Q2T6, A0A2P6Q8X6, A0A2P6QBF2, A0A2P6QHG3, A0A2P6QKM2, A0A2P6QX10, A0A2P6R5N4, A0A2P6R9A4, A0A2P6RF85, A0A2P6RF93, A0A2P6RF99, A0A2P6RJN5, A0A2P6RS93, A0A2P6RXS3, A0A2P6S3P2, A0A2P6S4N4, A0A2P6S5K8, A0A2P6S7N5, A0A2P6SDF6, A0A2P6SDH2, A0A2P6SDJ0, A0A2P6SDJ1, A0A2P6SH17, A0A2P6SLR8
Anthocyanin-containing compound biosynthetic process, and Cotyledon development: A0A2P6Q4D5, A0A2P6Q4E6, A0A2P6Q4H1, A0A2P6RIB2, A0A2P6RIC2, A0A2P6RQH7
Mixed, incl. Protein of unknown function DUF1997, and PGG domain: A0A2P6PAD0, A0A2P6Q4V5, A0A2P6Q9X8, A0A2P6QC89, A0A2P6QDS9, A0A2P6QDT5, A0A2P6QDU8, A0A2P6QDV2, A0A2P6QDX2, A0A2P6QK11, A0A2P6QK14, A0A2P6QK20, A0A2P6QR49, A0A2P6RP26, A0A2P6RVM0, A0A2P6S4B1, A0A2P6SLB9
Mixed, incl. Leucine-rich repeat - CC (cysteine-containing) subfamily, and Leucine Rich Repeat: A0A2P6Q4V5, A0A2P6Q9X8, A0A2P6QDS9, A0A2P6QDT5, A0A2P6QDU8, A0A2P6QDX2, A0A2P6QK11, A0A2P6QK14, A0A2P6RP26, A0A2P6RVM0
Mixed, incl. Leucine-rich repeat - CC (cysteine-containing) subfamily, and Seed dormancy control: A0A2P6Q4V5, A0A2P6Q9X8, A0A2P6QDS9, A0A2P6QDX2, A0A2P6RVM0
tRNA methyltransferase activity, and tRNA pseudouridine synthase: A0A2P6P8U7, A0A2P6PCN0, A0A2P6PRI2, A0A2P6PVW6, A0A2P6PVW8, A0A2P6PYN8, A0A2P6PZ40, A0A2P6PZG3, A0A2P6PZY4, A0A2P6Q1J6, A0A2P6Q2T6, A0A2P6Q8X6, A0A2P6QBF2, A0A2P6QHG3, A0A2P6QKM2, A0A2P6QX10, A0A2P6R5N4, A0A2P6R9A4, A0A2P6RF85, A0A2P6RF93, A0A2P6RF99, A0A2P6RJN5, A0A2P6RS93, A0A2P6RXS3, A0A2P6S3P2, A0A2P6S4N4, A0A2P6S5K8, A0A2P6SDF6, A0A2P6SDH2, A0A2P6SDJ0, A0A2P6SDJ1, A0A2P6SH17, A0A2P6SLR8
Mixed, incl. F-box associated, and Domain of unknown function DUF4408: A0A2P6P7K1, A0A2P6P9L4, A0A2P6PB71, A0A2P6Q1D1, A0A2P6Q263, A0A2P6Q8Y9, A0A2P6QA01, A0A2P6QHT6, A0A2P6QHV2, A0A2P6QKW7, A0A2P6QWT9, A0A2P6QYC7, A0A2P6QZL9, A0A2P6R1M1, A0A2P6RAS1, A0A2P6RLH7, A0A2P6RLI4, A0A2P6RLI6, A0A2P6RRL3, A0A2P6S0M5, A0A2P6S111, A0A2P6S125, A0A2P6SA37
tRNA methyltransferase activity, and tRNA pseudouridine synthase: A0A2P6P8U7, A0A2P6PRI2, A0A2P6PVW6, A0A2P6PVW8, A0A2P6PZ40, A0A2P6PZG3, A0A2P6PZY4, A0A2P6Q8X6, A0A2P6QBF2, A0A2P6QHG3, A0A2P6QKM2, A0A2P6R5N4, A0A2P6R9A4, A0A2P6RF85, A0A2P6RF93, A0A2P6RF99, A0A2P6RS93, A0A2P6RXS3, A0A2P6S3P2, A0A2P6S4N4, A0A2P6S5K8, A0A2P6SDF6, A0A2P6SDH2, A0A2P6SDJ0, A0A2P6SDJ1, A0A2P6SLR8
Mixed, incl. F-box associated, and Seed dormancy control: A0A2P6Q263, A0A2P6Q8Y9, A0A2P6QA01, A0A2P6QHT6, A0A2P6QWT9, A0A2P6QYC7, A0A2P6QZL9, A0A2P6RAS1, A0A2P6RLI4, A0A2P6RLI6, A0A2P6S0M5, A0A2P6S111, A0A2P6S125, A0A2P6SA37
Methyltransferase type 11, and F-box associated: A0A2P6Q263, A0A2P6Q8Y9, A0A2P6QWT9, A0A2P6RAS1, A0A2P6RLI4
tRNA (guanine) methyltransferase activity, and tRNA pseudouridine synthase: A0A2P6P8U7, A0A2P6PRI2, A0A2P6PVW6, A0A2P6PVW8, A0A2P6PZ40, A0A2P6PZG3, A0A2P6PZY4, A0A2P6QBF2, A0A2P6QHG3, A0A2P6QKM2, A0A2P6R5N4, A0A2P6RS93, A0A2P6RXS3, A0A2P6S3P2, A0A2P6S5K8, A0A2P6SDF6, A0A2P6SDH2, A0A2P6SDJ0, A0A2P6SDJ1, A0A2P6SLR8
Mixed, incl. Seed dormancy control, and Meprin and TRAF homology: A0A2P6QA01, A0A2P6QHT6, A0A2P6QYC7, A0A2P6QZL9, A0A2P6S125, A0A2P6SA37
Mixed, incl. Domain of unknown function DUF4408, and Pla a 1-like: A0A2P6P7K1, A0A2P6P9L4, A0A2P6PB71, A0A2P6Q1D1, A0A2P6R1M1, A0A2P6RRL3
tRNA methyltransferase complex, and tRNA pseudouridine synthase: A0A2P6PRI2, A0A2P6PVW6, A0A2P6PVW8, A0A2P6PZ40, A0A2P6PZG3, A0A2P6PZY4, A0A2P6QBF2, A0A2P6QHG3, A0A2P6QKM2, A0A2P6RS93, A0A2P6S5K8, A0A2P6SDF6, A0A2P6SDH2, A0A2P6SDJ1, A0A2P6SLR8
Mixed, incl. Domain of unknown function, and AUX/IAA protein: A0A2P6P370, A0A2P6P3M3, A0A2P6P9K7, A0A2P6PAH3, A0A2P6PBA0, A0A2P6PBL6, A0A2P6PD41, A0A2P6PFG8, A0A2P6PG34, A0A2P6PGG7, A0A2P6PH89, A0A2P6PHI5, A0A2P6PIE6, A0A2P6PIN3, A0A2P6PIP2, A0A2P6PIQ1, A0A2P6PLB5, A0A2P6PM81, A0A2P6PMG3, A0A2P6PT53, A0A2P6PTY7, A0A2P6PU46, A0A2P6PX79, A0A2P6Q288, A0A2P6Q2B3, A0A2P6Q2B4, A0A2P6QDW1, A0A2P6QEM4, A0A2P6QF56, A0A2P6QGS5, A0A2P6QLM5, A0A2P6QN12, A0A2P6QRB8, A0A2P6QW68, A0A2P6QZG4, A0A2P6QZG5, A0A2P6R0Q8, A0A2P6R403, A0A2P6RBD9, A0A2P6RCX4, A0A2P6RIA8, A0A2P6RKE1, A0A2P6RMW6, A0A2P6RPK9, A0A2P6RPW5, A0A2P6RPZ9, A0A2P6RXA3, A0A2P6S1M9, A0A2P6S2W1, A0A2P6S374, A0A2P6S3M5, A0A2P6S7L1, A0A2P6S7L3, A0A2P6SAR3, A0A2P6SCL8, A0A2P6SDN1, A0A2P6SIW0, A0A2P6SMG1, A0A2P6SPJ6
Mixed, incl. PGG domain, and AUX/IAA protein: A0A2P6P370, A0A2P6P3M3, A0A2P6P9K7, A0A2P6PAH3, A0A2P6PBA0, A0A2P6PBL6, A0A2P6PD41, A0A2P6PFG8, A0A2P6PG34, A0A2P6PGG7, A0A2P6PHI5, A0A2P6PIE6, A0A2P6PIN3, A0A2P6PIP2, A0A2P6PIQ1, A0A2P6PLB5, A0A2P6PT53, A0A2P6PTY7, A0A2P6PU46, A0A2P6PX79, A0A2P6Q288, A0A2P6QDW1, A0A2P6QEM4, A0A2P6QF56, A0A2P6QGS5, A0A2P6QLM5, A0A2P6QN12, A0A2P6QRB8, A0A2P6QW68, A0A2P6QZG4, A0A2P6R0Q8, A0A2P6R403, A0A2P6RBD9, A0A2P6RCX4, A0A2P6RIA8, A0A2P6RKE1, A0A2P6RMW6, A0A2P6RPK9, A0A2P6RPW5, A0A2P6RPZ9, A0A2P6RXA3, A0A2P6S1M9, A0A2P6S2W1, A0A2P6S374, A0A2P6SAR3, A0A2P6SIW0, A0A2P6SMG1, A0A2P6SPJ6
Mixed, incl. PGG domain, and Microtubule binding protein 2C: A0A2P6P370, A0A2P6PBA0, A0A2P6PBL6, A0A2P6PD41, A0A2P6PFG8, A0A2P6PG34, A0A2P6PHI5, A0A2P6PIE6, A0A2P6PIQ1, A0A2P6PLB5, A0A2P6PTY7, A0A2P6QDW1, A0A2P6QF56, A0A2P6QLM5, A0A2P6QN12, A0A2P6QW68, A0A2P6QZG4, A0A2P6RBD9, A0A2P6RCX4, A0A2P6RPK9, A0A2P6RPZ9, A0A2P6S1M9, A0A2P6SAR3, A0A2P6SIW0, A0A2P6SMG1
Mostly uncharacterized, incl. AUX/IAA protein, and Microtubule binding protein 2C: A0A2P6P370, A0A2P6PBA0, A0A2P6PD41, A0A2P6PFG8, A0A2P6PG34, A0A2P6PHI5, A0A2P6PIE6, A0A2P6PIQ1, A0A2P6PLB5, A0A2P6PTY7, A0A2P6QF56, A0A2P6QLM5, A0A2P6QN12, A0A2P6QZG4, A0A2P6RBD9, A0A2P6RCX4, A0A2P6RPK9, A0A2P6S1M9, A0A2P6SAR3, A0A2P6SMG1
Mostly uncharacterized, incl. Microtubule binding protein 2C, and Fasciclin-like arabinogalactan protein, group A: A0A2P6P370, A0A2P6PD41, A0A2P6PG34, A0A2P6PIQ1, A0A2P6PTY7, A0A2P6QF56, A0A2P6QLM5, A0A2P6QN12, A0A2P6QZG4, A0A2P6S1M9, A0A2P6SAR3, A0A2P6SMG1
Mixed, incl. Microtubule binding protein 2C, and Dirigent-like protein: A0A2P6P370, A0A2P6PD41, A0A2P6PTY7, A0A2P6QLM5, A0A2P6QN12, A0A2P6SMG1
Mixed, incl. AUX/IAA protein, and Wall-associated receptor kinase C-terminal: A0A2P6PG34, A0A2P6PIQ1, A0A2P6QF56, A0A2P6QZG4, A0A2P6SAR3
tRNA methyltransferase complex, and Pseudouridine synthase PUS1/ PUS2-like: A0A2P6PRI2, A0A2P6PVW6, A0A2P6PVW8, A0A2P6PZ40, A0A2P6PZG3, A0A2P6PZY4, A0A2P6QKM2, A0A2P6RS93, A0A2P6S5K8, A0A2P6SDJ1
Mixed, incl. QWRF family, and Zein-binding: A0A2P6PHI5, A0A2P6PIE6, A0A2P6PLB5, A0A2P6RBD9, A0A2P6RCX4
